# Biotin metabolism - Notothenia coriiceps (black rockcod)
KEGG pathway ncc00780
Organism: Notothenia coriiceps (black rockcod) (Eukaryotes > Animals > Fishes > other Teleostei)
Derived from the reference map by orthology, which does not show that the pathway is active here.
Class: Metabolism > Metabolism of cofactors and vitamins

Reactions
Malonyl-[acp] methyl ester => 3-Ketoglutaryl-[acp] methyl ester. Malonyl-[acp] methyl ester + Malonyl-[acyl-carrier protein] <=> 3-Ketoglutaryl-[acp] methyl ester + CO2 + Acyl-carrier protein (R10115, EC 2.3.1.179). Catalysed by 3-oxoacyl-[acyl-carrier-protein] synthase II: oxsm (104960820).
Glutaryl-[acp] methyl ester => 3-Ketopimeloyl-[acp] methyl ester. Glutaryl-[acp] methyl ester + Malonyl-[acyl-carrier protein] <=> 3-Ketopimeloyl-[acp] methyl ester + CO2 + Acyl-carrier protein (R10119, EC 2.3.1.179). Catalysed by 3-oxoacyl-[acyl-carrier-protein] synthase II: oxsm.
Biotin => Biotinyl-5'-AMP. ATP + Biotin <=> Diphosphate + Biotinyl-5'-AMP (R01074, EC 6.3.4.10, 6.3.4.11, 6.3.4.15, 6.3.4.9). Catalysed by biotin---protein ligase: hlcs (104958355).
Biotinyl-5'-AMP => Holo-[carboxylase]. Biotinyl-5'-AMP + Apo-[carboxylase] <=> AMP + Holo-[carboxylase] (R05145, EC 6.3.4.10, 6.3.4.11, 6.3.4.15, 6.3.4.9). Catalysed by biotin---protein ligase: hlcs.
Biocytin => L-Lysine + Biotin. Biocytin + H2O <=> Biotin + L-Lysine (R01077, EC 3.5.1.12). Catalysed by biotinidase: 104944686, btd (104944699).
